Photosynthesis > photophosphorylation > cytochrome b6/f complex > assembly > CCS cytochrome f/c6 maturation system (system II)
Actinidia chinensis, MapMan bin assignment (PLAZA 5.0)

Identifier: 1.1.2.9.2
Parent bin: Photosynthesis > photophosphorylation > cytochrome b6/f complex > assembly
Child terms with annotated genes: Photosynthesis > photophosphorylation > cytochrome b6/f complex > assembly > CCS cytochrome f/c6 maturation system (system II) > assembly factor (Ccs1/CcsB) (1); Photosynthesis > photophosphorylation > cytochrome b6/f complex > assembly > CCS cytochrome f/c6 maturation system (system II) > assembly factor (Ccs5/CcdA) (2)

Photosynthesis > photophosphorylation > cytochrome b6/f complex > assembly > CCS cytochrome f/c6 maturation system (system II) > assembly factor (Ccs1/CcsB) (1):
- Actinidia17829

Photosynthesis > photophosphorylation > cytochrome b6/f complex > assembly > CCS cytochrome f/c6 maturation system (system II) > assembly factor (Ccs5/CcdA) (2):
Actinidia18746, Actinidia35278
